Malonyl-CoA biosynthesis in Peronospora effusa

Class: Lipid metabolism. Proteins placed by automatic annotation (unreviewed entries).

Sub-pathway: malonyl-CoA from acetyl-CoA
Step 1 of 1: biotin carboxylase (EC 6.3.4.14); acetyl-CoA carboxylase (EC 6.4.1.2). Genes: DD238_001561 (A0A3M6VLH9)
  N(6)-biotinyl-L-lysyl-[protein] + hydrogencarbonate + ATP = N(6)-carboxybiotinyl-L-lysyl-[protein] + ADP + phosphate + H(+) [RHEA:13501]
  hydrogencarbonate + acetyl-CoA + ATP = malonyl-CoA + ADP + phosphate + H(+) [RHEA:11308]
